EMBL GEMs Flavobacterium indicum GPTSA100 9 DSM 17447: Lysine biosynthesis
Organism: Flavobacterium indicum GPTSA100 9 DSM 17447
4 reactions and 3 genes.
The model file names no subsystems; reactions are grouped by the subsystem or pathway that their identifiers have in BiGG, VMH, KEGG or MetaCyc, so a group may be only a fragment of its pathway.

1. Dihydrodipicolinate reductase (NADH) reversible (DHDPRx_r), EC 1.3.1.26
   2,3-Dihydrodipicolinate + H+ + NADH ⇌ NAD+ + 2,3,4,5-Tetrahydrodipicolinate  (cytosol)
   Genes: WP_014389158.1

2. L-2,3,4,5-tetrahydrodipicolinate N2-acetyltransferase (THPAT), EC 2.3.1.89
   Acetyl-CoA + H2O + 2,3,4,5-Tetrahydrodipicolinate → CoA + N-Acetyl-L-2-amino-6-oxopimelate  (cytosol)
   Genes: WP_014387818.1

3. E N-acetyl-L,L-diaminopimelate aminotransferase (ADAPAT), EC 2.6.1.-
   L-Glutamate + N-Acetyl-L-2-amino-6-oxopimelate ⇌ 2-Oxoglutarate + N6-Acetyl-LL-2,6-diaminoheptanedioate  (cytosol)
   Genes: WP_014388128.1

4. N-acetyl-L,L-diaminopimelate deacetylase (DAPDA), EC 3.5.1.47
   H2O + N6-Acetyl-LL-2,6-diaminoheptanedioate ⇌ LL-2,6-Diaminoheptanedioate + Acetate  (cytosol)

Genes: WP_014388128.1, WP_014389158.1, WP_014387818.1